Organism: Psychrobacter immobilis. Proteins placed by automatic annotation (unreviewed entries).

Member: glycerol-3-phosphate dehydrogenase [NAD(P)(+)] (EC 1.1.1.94); glycerol-3-phosphate dehydrogenase (NAD(+)) (EC 1.1.1.8). Genes: gpsA (C8D84_108106, A0A2V2A277)
  sn-glycerol 3-phosphate + NAD(+) = dihydroxyacetone phosphate + NADH + H(+) [RHEA:11092]
  sn-glycerol 3-phosphate + NADP(+) = dihydroxyacetone phosphate + NADPH + H(+) [RHEA:11096]

Pathway: glycerophospholipid metabolism (membrane lipid metabolism) in Psychrobacter immobilis.
